Pathway: Leukocyte transendothelial migration - Ornithorhynchus anatinus (platypus)
KEGG pathway oaa04670
Organism: Ornithorhynchus anatinus (platypus) (Eukaryotes > Animals > Mammals > Monotremata)
Genes are placed on KEGG's reference pathway by orthology. The organism may not use every step.
Class: Organismal Systems > Immune system

[Interactions and regulation (reference wiring, genes placed by orthology)]
* Key: -> activation, -| inhibition, => induced expression, =| repressed expression, --- binding, -+- dissociation, ..> indirect effect, -/- lost interaction, ... state change.
* VAV3/VAV2/VAV1 -> RHOA/100079193 [RHOA]
* RHOA/100079193 [RHOA] -> ROCK2
* ROCK2 -> MYL2 group (MYL2, MYL5, MYL9, MYL11, 100091153 [MYL7], 100092114 [MYL12])
* RAPGEF4 -> the complex of RAP1B + RASSF5
* the complex of RAP1B + RASSF5 -> the complex of ITGB1 + ITGA4; ITGAM
* JAM3 --- ITGAM
* VCAM1 --- the complex of ITGB1 + ITGA4; MSN/EZR
* VCAM1 ..> PIK3CB group (PIK3CB, PIK3CA, PIK3CG, PIK3R5, PIK3R2, PIK3R3, 100084726 [PIK3R1_2_3])
* MSN/EZR ..> ACTG1 group (ACTG1, ACTL8, ACTB, 100076703 [ACTB_G1], 100092493 [ACTB_G1], 100076341 [ACTB_G1])
* PIK3CB group ..> RAC1
* RAC1 -> the complex of CYBB + 100084242 [CYBA] + NCF2 + NCF1 + NCF4/100090637 [NCF4]
* THY1 --- ITGAM
* THY1 -| ARHGAP35/ARHGAP5
* ARHGAP35/ARHGAP5 -| RHOA/100079193 [RHOA]
* RHOA/100079193 [RHOA] ..> PTK2; PXN; 100088604 [BCAR1]
* ROCK2 -> MYL2 group (phosphorylation)
* MYL2 group -> ACTG1 group
* ACTG1 group --- CTNNA2/CTNNA1/CTNNA3
* CTNNA2/CTNNA1/CTNNA3 --- CTNNB1
* CXCL12 --- CXCR4
* CXCR4 --- GNAI1/GNAI3
* CXCR4 ..> PTK2B
* PTK2B ..> VAV3/VAV2/VAV1
* VAV3/VAV2/VAV1 -> RAC2; CDC42; RAC1
* GNAI1/GNAI3 -> PIK3CB group
* PIK3CB group -> ITK
* ITK -> VAV3/VAV2/VAV1
* PECAM1 --- CTNNB1
* PECAM1 -+- PECAM1
* PRKCA ..> PTK2; PXN; 100088604 [BCAR1]
* RAP1B -| RHOA/100079193 [RHOA]
* RAP1B --- AFDN
* CLDN4 group (CLDN4, CLDN1, CLDN3, CLDN5, FIS1, CLDN14, CLDN19, CLDN18, CLDN11, CLDN20, CLDN10, CLDN16, OCLN, 100080140 [CLDN], 100086562 [ESAM]) --- CLDN4 group

[Genes]
* JAM3 (100078456): junctional adhesion molecule C-like [K06785]
* ITGAM (100085462): integrin, alpha M (complement component 3 receptor 3 subunit) [K06461]
* ITGA4 (100085588): integrin, alpha 4 (antigen CD49D, alpha 4 subunit of VLA-4 receptor) [K06483]
* ITGB1 (100073959): integrin beta-1-like [K05719]
* PECAM1 (100079949): platelet/endothelial cell adhesion molecule 1 [K06471]
* CLDN4 (100088704): claudin-4-like [K06087]
* CLDN1 (100080320): claudin-1-like [K06087]
* CLDN3 (100086136): claudin-3-like [K06087]
* CLDN5 (100087425): claudin-5-like [K06087]
* FIS1 (100076199): claudin-15-like [K06087]
* CLDN14 (100081677): claudin-14-like [K06087]
* CLDN19 (100084506): claudin-19-like [K06087]
* 100080140: claudin-23-like [K06087]
* CLDN18 (100087146): claudin-18-like [K06087]
* CLDN11 (100092466): claudin-11-like [K06087]
* CLDN20 (100680653): claudin-20-like [K06087]
* CLDN10 (100081714): claudin-10A-like [K06087]
* CLDN16 (100081703): claudin-16-like [K06087]
* OCLN (100077299): occludin [K06088]
* 100086562: endothelial cell-selective adhesion molecule-like [K06787]
* VCAM1 (100091415): vascular cell adhesion protein 1-like [K06527]
* EZR (100090068): ezrin [K08007]
* MSN (100089510): moesin [K05763]
* ACTG1 (100085078): actin [K05692]
* ACTL8 (100085356): actin [K05692]
* 100076703: actin-1-like [K05692]
* 100092493: actin [K05692]
* 100076341: actin [K05692]
* ACTB (100078865): actin [K05692]
* PIK3CB (100086270): phosphatidylinositol-4,5-bisphosphate 3-kinase, catalytic subunit beta [K00922; EC 2.7.1.153]
* PIK3CA (100073788): phosphatidylinositol-4 [K00922; EC 2.7.1.153]
* PIK3CG (100078046): phosphatidylinositol-4 [K00922; EC 2.7.1.153]
* PIK3R5 (100084050): phosphoinositide 3-kinase regulatory subunit 5-like [K02649]
* PIK3R2 (100080187): phosphoinositide-3-kinase, regulatory subunit 2 (beta) [K02649]
* 100084726: phosphatidylinositol 3-kinase regulatory subunit alpha-like [K02649]
* PIK3R3 (100082075): phosphatidylinositol 3-kinase regulatory subunit gamma-like [K02649]
* RAC1 (100076220): ras-related C3 botulinum toxin substrate 1-like [K04392]
* CYBB (100082988): cytochrome b-245 heavy chain-like [K21421; EC 1.-.-.-]
* 100084242: cytochrome b-245 light chain-like [K08009]
* NCF2 (100085817): neutrophil cytosol factor 2-like [K08010]
* NCF1 (100088825): neutrophil cytosol factor 1-like [K08011]
* NCF4 (100086183): neutrophil cytosol factor 4-like [K08012]
* 100090637: neutrophil cytosol factor 4-like [K08012]
* CTNNB1 (100080628): catenin beta-1-like [K02105]
* CTNND1 (100089625): catenin (cadherin-associated protein), delta 1 [K05690]
* CTNNA2 (100077885): catenin (cadherin-associated protein), alpha 2 [K05691]
* CTNNA1 (100091564): catenin (cadherin-associated protein), alpha 1, 102kDa [K05691]
* CTNNA3 (100080184): catenin (cadherin-associated protein), alpha 3 [K05691]
* PTPN11 (100089978): tyrosine-protein phosphatase non-receptor type 11-like [K07293; EC 3.1.3.48]
* 100081506: tyrosine-protein phosphatase non-receptor type 11-like [K07293; EC 3.1.3.48]
* 100086381: tyrosine-protein phosphatase non-receptor type 11-like [K07293; EC 3.1.3.48]
* MMP2 (100077120): matrix metallopeptidase 2 (gelatinase A, 72kDa gelatinase, 72kDa type IV collagenase) [K01398; EC 3.4.24.24]
* MAPK13 (100078507): mitogen-activated protein kinase 13-like [K04441; EC 2.7.11.24]
* MAPK12 (100093026): mitogen-activated protein kinase 12-like [K04441; EC 2.7.11.24]
* MAPK11 (100091330): mitogen-activated protein kinase 11-like [K04441; EC 2.7.11.24]
* PLCG1 (100078757): 1-phosphatidylinositol-4 [K01116; EC 3.1.4.11]
* PLCG2 (100076776): 1-phosphatidylinositol-4 [K05859; EC 3.1.4.11]
* PRKCA (100079107): protein kinase C alpha type-like [K02677; EC 2.7.11.13]
* PTK2 (100076789): PTK2 protein tyrosine kinase 2 [K05725; EC 2.7.10.2]
* PXN (100092267): paxillin-like [K05760]
* 100088604: breast cancer anti-estrogen resistance protein 1-like [K05726]
* THY1 (100083462): uncharacterized LOC100083462 [K06514]
* ARHGAP35 (100079765): Rho GTPase activating protein 35 [K05732]
* ARHGAP5 (100081782): Rho GTPase activating protein 5 [K13709]
* RHOA (100073519): transforming protein RhoA-like [K04513]
* 100079193: transforming protein RhoA-like [K04513]
* ROCK2 (100073941): rho-associated protein kinase 2-like [K04514, K17388; EC 2.7.11.39, 2.7.11.39]
* MYL2 (100074559): myosin regulatory light chain 2 [K10351]
* MYL5 (100083806): myosin light chain 5-like [K12753]
* 100091153: myosin regulatory light chain 2 [K12754]
* MYL9 (100073924): myosin regulatory light polypeptide 9-like [K12755]
* 100092114: myosin regulatory light polypeptide 9-like [K12757]
* MYL11 (100088546): myosin regulatory light chain 2 [K12758]
* AFDN (100074808): myeloid/lymphoid or mixed-lineage leukemia (trithorax homolog, Drosophila); translocated to, 4 [K05702]
* RAP1B (100079331): ras-related protein Rap-1b-like [K07836]
* VASP (100092830): vasodilator-stimulated phosphoprotein-like [K06274]
* ACTN1 (100089387): alpha-actinin-1-like [K05699]
* ACTN2 (100082143): alpha-actinin-2-like [K05699]
* VCL (100075715): vinculin [K05700]
* CXCL12 (100082099): stromal cell-derived factor 1-like [K10031]
* CXCR4 (100079713): uncharacterized LOC100079713 [K04189]
* GNAI1 (100075665): guanine nucleotide-binding protein G(i) subunit alpha-1-like [K04630]
* GNAI3 (100089995): guanine nucleotide-binding protein G(k) subunit alpha-like [K04630]
* RAPGEF4 (100084234): Rap guanine nucleotide exchange factor (GEF) 4 [K04351]
* RASSF5 (100092666): ras association domain-containing protein 5-like [K08015]
* PTK2B (100085161): PTK2B protein tyrosine kinase 2 beta [K05871; EC 2.7.10.2]
* ITK (100075949): IL2-inducible T-cell kinase [K07363; EC 2.7.10.2]
* VAV3 (100075831): guanine nucleotide exchange factor VAV3-like [K05730]
* VAV2 (100073433): vav 2 guanine nucleotide exchange factor [K05730]
* VAV1 (100085604): proto-oncogene vav-like [K05730]
* RAC2 (100092844): ras-related C3 botulinum toxin substrate 2-like [K07860]
* CDC42 (100086186): cell division control protein 42 homolog [K04393]
* RHOH (100077563): rho-related GTP-binding protein RhoH-like [K07873]
